Organism: Effusibacillus dendaii. Proteins placed by automatic annotation (unreviewed entries).

Sub-pathway: D-glyceraldehyde 3-phosphate and glycerone phosphate from D-glucose
Step 2 of 4: glucose-6-phosphate isomerase (EC 5.3.1.9). Genes: pgi_1 (skT53_17820, A0A7I8D9X6), pgi_2 (skT53_30700, A0A7I8DDB0)
  alpha-D-glucose 6-phosphate = beta-D-fructose 6-phosphate [RHEA:11816]
Step 3 of 4: 6-phosphofructokinase (EC 2.7.1.11). Genes: pfkA (skT53_30070, A0A7I8DFE1)
  beta-D-fructose 6-phosphate + ATP = beta-D-fructose 1,6-bisphosphate + ADP + H(+) [RHEA:16109]

Sub-pathway: D-glyceraldehyde 3-phosphate from glycerone phosphate
Step 1 of 1: triose-phosphate isomerase (EC 5.3.1.1). Genes: tpiA (skT53_19280, A0A7I8D9U9)
  D-glyceraldehyde 3-phosphate = dihydroxyacetone phosphate [RHEA:18585]

Sub-pathway: pyruvate from D-glyceraldehyde 3-phosphate
Step 2 of 5: phosphoglycerate kinase (EC 2.7.2.3). Genes: pgk (skT53_19290, A0A7I8DA00)
  (2R)-3-phosphoglycerate + ATP = (2R)-3-phospho-glyceroyl phosphate + ADP [RHEA:14801]
Step 3 of 5: phosphoglycerate mutase (2,3-diphosphoglycerate-dependent) (EC 5.4.2.11); phosphoglycerate mutase (2,3-diphosphoglycerate-independent) (EC 5.4.2.12). Genes: gpmI (skT53_19270, A0A7I8DC78)
  (2R)-2-phosphoglycerate = (2R)-3-phosphoglycerate [RHEA:15901]
Step 4 of 5: phosphopyruvate hydratase (EC 4.2.1.11). Genes: eno (skT53_19260, A0A7I8DGL2)
  (2R)-2-phosphoglycerate = phosphoenolpyruvate + H2O [RHEA:10164]
Step 5 of 5: pyruvate kinase (EC 2.7.1.40). Genes: pyk (skT53_30080, A0A7I8DCU3)
  pyruvate + ATP = phosphoenolpyruvate + ADP + H(+) [RHEA:18157]

Pathway: glycolysis (carbohydrate degradation) in Effusibacillus dendaii.
